Pathway: Sulfur relay system - Rhodococcus coprophilus
KEGG pathway rcr04122
Organism: Rhodococcus coprophilus (Prokaryotes > Bacteria > Actinomycetota > Rhodococcus)
The steps and any description are KEGG's general ones. This genome's genes are matched to them by orthology.
Class: Genetic Information Processing > Folding, sorting and degradation

Ubiquitin and ubiquitin-like proteins (Ubls) are signalling messengers that control many cellular functions, such as cell proliferation, apoptosis, and DNA repair. It is suggested that Ub-protein modification evolved from prokaryotic sulfurtransfer systems. Molybdenum cofactor (Moco) and thiamin are sulfur-containing cofactors whose biosynthesis includes a key sulfur transfer step that uses unique sulfur carrier proteins, MoaD and ThiS. Ubiquitin, MoaD, and ThiS are all structurally related proteins whose C-termini are activated through adenylation by homologous E1-like enzymes. s2T biosynthesis may share similar chemistry with Moco and thiamin synthesis. In Saccharomyces cerevisiae, Urm1 and Uba4 function as part of a ubl protein conjugation system, though they have sequence homology to bacterial sulfur-transfer enzymes and the ability to function in sulfur transfer.

[Interactions and regulation (reference wiring, genes placed by orthology)]
nifS activates sseA_1 group (sseA_1, sseA_2, sseA_3, sseA_4, NCTC10994_01925 [TST]).
moaD/NCTC10994_03808 [moaD] binds moeZ.
moaD/NCTC10994_03808 [moaD] activates moaE.
nifS activates moeZ.

[Genes]
nifS (NCTC10994_04058): cysteine desulfurase [K04487; EC 2.8.1.7]
sseA_1 (NCTC10994_01211): 3-mercaptopyruvate sulfurtransferase [K01011; EC 2.8.1.1, 2.8.1.2]
sseA_2 (NCTC10994_01279): thiosulfate sulfurtransferase [K01011; EC 2.8.1.1, 2.8.1.2]
NCTC10994_01925: thiosulfate sulfurtransferase [K01011; EC 2.8.1.1, 2.8.1.2]
sseA_3 (NCTC10994_02349): thiosulfate sulfurtransferase [K01011; EC 2.8.1.1, 2.8.1.2]
sseA_4 (NCTC10994_03882): thiosulfate sulfurtransferase [K01011; EC 2.8.1.1, 2.8.1.2]
mnmA (NCTC10994_04059): tRNA-specific 2-thiouridylase MnmA [K00566; EC 2.8.1.13]
moaE (NCTC10994_04020): molybdopterin biosynthesis protein moae [K03635; EC 2.8.1.12]
moaA_2 (NCTC10994_04023): molybdopterin biosynthesis protein moaa [K03639; EC 4.1.99.22]
NCTC10994_03808: Uncharacterised protein [K03636]
moaD (NCTC10994_04024): molybdopterin synthase small subunit MoaD [K03636]
moeZ (NCTC10994_03954): molybdopterin biosynthesis-like protein MoeZ [K21147; EC 2.7.7.80, 2.7.7.-, 2.8.1.11, 2.8.1.-]
moaC (NCTC10994_04021): bifunctional molybdenum cofactor biosynthesis protein MoaC/MogA [K03637; EC 4.6.1.17]
NCTC10994_03428: thiamine biosynthesis protein ThiS [K03154]
